DTMP biosynthesis via salvage pathway in Halomonas aestuarii

Class: Pyrimidine metabolism. Proteins placed by automatic annotation (unreviewed entries).

Sub-pathway: dTMP from thymine
Step 1 of 2: thymidine phosphorylase (EC 2.4.2.4); pyrimidine-nucleoside phosphorylase (EC 2.4.2.2). Genes: deoA (BOX17_12055, A0A1J0VHV9)
  thymidine + phosphate = 2-deoxy-alpha-D-ribose 1-phosphate + thymine [RHEA:16037]
